Organism: Sphaerimonospora thailandensis. Proteins placed by automatic annotation (unreviewed entries).

Sub-pathway: 4-amino-2-methyl-5-diphosphomethylpyrimidine from 5-amino-1-(5-phospho-D-ribosyl)imidazole
Step 2 of 3: hydroxymethylpyrimidine kinase (EC 2.7.1.49); phosphooxymethylpyrimidine kinase (EC 2.7.4.7). Genes: thiD (Mth01_29360, A0A8J3W038)
  4-amino-5-hydroxymethyl-2-methylpyrimidine + ATP = 4-amino-2-methyl-5-(phosphooxymethyl)pyrimidine + ADP + H(+) [RHEA:23096]
  4-amino-2-methyl-5-(phosphooxymethyl)pyrimidine + ATP = 4-amino-2-methyl-5-(diphosphooxymethyl)pyrimidine + ADP [RHEA:19893]

Sub-pathway: thiamine phosphate from 4-amino-2-methyl-5-diphosphomethylpyrimidine and 4-methyl-5-(2-phosphoethyl)-thiazole
Step 1 of 1: thiamine phosphate synthase (EC 2.5.1.3). Genes: thiE (Mth01_04130, A0A8J3R5I4)
  2-[(2R,5Z)-2-carboxy-4-methylthiazol-5(2H)-ylidene]ethyl phosphate + 4-amino-2-methyl-5-(diphosphooxymethyl)pyrimidine + 2 H(+) = thiamine phosphate + CO2 + diphosphate [RHEA:47844]
  2-(2-carboxy-4-methylthiazol-5-yl)ethyl phosphate + 4-amino-2-methyl-5-(diphosphooxymethyl)pyrimidine + 2 H(+) = thiamine phosphate + CO2 + diphosphate [RHEA:47848]
  4-methyl-5-(2-phosphooxyethyl)-thiazole + 4-amino-2-methyl-5-(diphosphooxymethyl)pyrimidine + H(+) = thiamine phosphate + diphosphate [RHEA:22328]

Sub-pathway: thiamine diphosphate from thiamine phosphate
Step 1 of 1: thiamine-phosphate kinase (EC 2.7.4.16). Genes: thiL (Mth01_29350, A0A8J3VZP5)
  thiamine phosphate + ATP = thiamine diphosphate + ADP [RHEA:15913]

Not placed at a step:
Member: glycine oxidase (EC 1.4.3.19). Genes: thiO_1 (Mth01_04100, A0A8J3R6B3)
  glycine + O2 + H2O = glyoxylate + H2O2 + NH4(+) [RHEA:11532]
Member: tRNA uracil 4-sulfurtransferase (EC 2.8.1.4). Genes: thiI (Mth01_03890, A0A8J3R5C9)
  [ThiI sulfur-carrier protein]-S-sulfanyl-L-cysteine + a uridine in tRNA + 2 reduced [2Fe-2S]-[ferredoxin] + ATP + H(+) = [ThiI sulfur-carrier protein]-L-cysteine + a 4-thiouridine in tRNA + 2 oxidized [2Fe-2S]-[ferredoxin] + AMP + diphosphate [RHEA:24176]
  [ThiS sulfur-carrier protein]-C-terminal Gly-Gly-AMP + S-sulfanyl-L-cysteinyl-[cysteine desulfurase] + AH2 = [ThiS sulfur-carrier protein]-C-terminal-Gly-aminoethanethioate + L-cysteinyl-[cysteine desulfurase] + A + AMP + 2 H(+) [RHEA:43340]
Member: phosphomethylpyrimidine synthase (EC 4.1.99.17). Genes: thiC (Mth01_08350, A0A8J3VXK2)
  5-amino-1-(5-phospho-beta-D-ribosyl)imidazole + S-adenosyl-L-methionine = 4-amino-2-methyl-5-(phosphooxymethyl)pyrimidine + CO + 5'-deoxyadenosine + formate + L-methionine + 3 H(+) [RHEA:24840]
Member: thiazole synthase (EC 2.8.1.10). Genes: thiG (Mth01_04080, A0A8J3R4A5)
  [ThiS sulfur-carrier protein]-C-terminal-Gly-aminoethanethioate + 2-iminoacetate + 1-deoxy-D-xylulose 5-phosphate = [ThiS sulfur-carrier protein]-C-terminal Gly-Gly + 2-[(2R,5Z)-2-carboxy-4-methylthiazol-5(2H)-ylidene]ethyl phosphate + 2 H2O + H(+) [RHEA:26297]

Pathway: thiamine diphosphate biosynthesis (cofactor biosynthesis) in Sphaerimonospora thailandensis.
